Organism: Mus musculus (translated from human by orthology)

Regulation collected from pathway and interaction resources:
- Camk2a (Calcium/calmodulin-dependent protein kinase type II subunit alpha) activates [this gene product] [PhosphoSite, SIGNOR, iPTMnet; PMID 19199007, 32966793, 33459186]
- A0A0R4J0A4 activates [this gene product] [SIGNOR; PMID 34838714]
- Abl1 (Tyrosine-protein kinase ABL1) activates [this gene product] [SIGNOR; PMID 34838714]
- Epha5 activates [this gene product] [SIGNOR; PMID 34838714]
- Fgfr2 activates [this gene product] [SIGNOR; PMID 34838714]
- Fgfr3 activates [this gene product] [SIGNOR; PMID 34838714]
- Fgfr4 activates [this gene product] [SIGNOR; PMID 34838714]
- Fgr (Tyrosine-protein kinase Fgr) activates [this gene product] [SIGNOR; PMID 34838714]
- Flt4 (Vascular endothelial growth factor receptor 3) activates [this gene product] [SIGNOR; PMID 34838714]
- Lyn (Tyrosine-protein kinase Lyn) activates [this gene product] [SIGNOR; PMID 34838714]
- Src (Proto-oncogene tyrosine-protein kinase Src) activates [this gene product] [SIGNOR; PMID 34838714]
- Yes1 (Tyrosine-protein kinase Yes) activates [this gene product] [SIGNOR; PMID 34838714]
- Ar (Androgen receptor) regulates transcription of [this gene product] [HTRIdb; PMID 20610535]
- Foxp3 (Forkhead box protein P3) regulates transcription of [this gene product] [HTRIdb; PMID 20554955]
- Phosphorylation at Thr107 by Camk2a [PhosphoSite, SIGNOR; PMID 32966793]; Camk2d [PhosphoSite]
- Phosphorylation at Tyr136 by Fgr [SIGNOR; PMID 34838714]; Yes1 [SIGNOR; PMID 34838714]; Fgfr3 [SIGNOR; PMID 34838714]; Fgfr4 [SIGNOR; PMID 34838714]; Lyn [SIGNOR; PMID 34838714]; Fgfr2 [SIGNOR; PMID 34838714]; Epha5 [SIGNOR; PMID 34838714]; Flt4 [SIGNOR; PMID 34838714]; Abl1 [SIGNOR; PMID 34838714]; Src [SIGNOR; PMID 34838714]; A0A0R4J0A4 [SIGNOR; PMID 34838714]
- Binding partners, no direction known: [this gene product] [HINT, HPRD; PMID 10521255, 23122816, 35363883, 9218781, 9705294, 11513094]

Target: Glo1
Identifier: Q9CPU0
Protein name: Lactoylglutathione lyase